Murein Recycling in Nocardia puris NBRC 108233
Subsystem of EMBL GEMs Nocardia puris NBRC 108233, a genome-scale metabolic model of Nocardia puris NBRC 108233. It holds 7 reactions and 10 genes.
The model file names no subsystems; reactions are grouped by the subsystem or pathway that their identifiers have in BiGG, VMH, KEGG or MetaCyc, so a group may be only a fragment of its pathway.

1. D-alanine-D-alanine dipeptidase, EC 3.4.13.22
   D-Alanyl-D-alanine + H2O -> 2 D-Alanine  (cytosol)
   Genes: WP_067510687.1

2. Murein D,D-endopeptidase (murein4px4p) (periplasm)
   H2O + Two disacharide linked murein units, tetrapeptide corsslinked tetrapeptide (A2pm->D-ala) (middle of chain) -> Two linked disacharide tetrapeptide murein units (uncrosslinked, middle of chain)  (periplasm)
   Genes: WP_067513275.1

3. Murein lytic transglycosylase (murein4p4p) (periplasm)
   Two linked disacharide tetrapeptide murein units (uncrosslinked, middle of chain) -> 2 N-Acetyl-D-glucosamine(anhydrous)N-Acetylmuramyl-tetrapeptide  (periplasm)
   Genes: WP_067509098.1

4. N-Acetyl-D-glucosamine(anhydrous)N-Acetylmuramyl-tetrapeptide amidase (periplasm)
   N-Acetyl-D-glucosamine(anhydrous)N-Acetylmuramyl-tetrapeptide + H2O -> L-alanine-D-glutamate-meso-2,6-diaminoheptanedioate-D-alanine + N-Acetyl-D-glucosamine(anhydrous)N-Acetylmuramic acid  (periplasm)

5. Tetrapeptide (LalaDgluMdapDala) transport via ABC system (periplasm)
   ATP [cytosol] + H2O [cytosol] + L-alanine-D-glutamate-meso-2,6-diaminoheptanedioate-D-alanine [periplasm] -> L-alanine-D-glutamate-meso-2,6-diaminoheptanedioate-D-alanine [cytosol] + ADP [cytosol] + H+ [cytosol] + Phosphate [cytosol]
   Genes: (WP_067503347.1 and WP_067509785.1 and WP_067509787.1 and WP_067513965.1) or (WP_067509785.1 and WP_067509787.1 and WP_067513965.1 and WP_067514244.1) or (WP_067506918.1 and WP_067509785.1 and WP_067509787.1 and WP_067513965.1 and WP_067514244.1) or (WP_067509785.1 and WP_067509787.1 and WP_067513965.1 and WP_067514244.1 and WP_084537862.1)

6. Tetrapeptide L,D-carboxypeptidase
   L-alanine-D-glutamate-meso-2,6-diaminoheptanedioate-D-alanine + H2O -> L-alanine-D-glutamate-meso-2,6-diaminoheptanedioate + D-Alanine  (cytosol)

7. UDP-N-acetylmuramate:L-alanyl-gamma-D-glutamyl-meso-diaminopimelate ligase
   L-alanine-D-glutamate-meso-2,6-diaminoheptanedioate + ATP + UDP-N-acetylmuramate -> ADP + H+ + Phosphate + UDP-N-acetylmuramoyl-L-alanyl-D-gamma-glutamyl-meso-2,6-diaminopimelate  (cytosol)

Genes: WP_067503347.1, WP_067509785.1, WP_067509787.1, WP_067513965.1, WP_067514244.1, WP_067506918.1, WP_084537862.1, WP_067510687.1, WP_067513275.1, WP_067509098.1